Organism: Thauera propionica. Proteins placed by automatic annotation (unreviewed entries).

Sub-pathway: XMP from IMP
Step 1 of 1: IMP dehydrogenase (EC 1.1.1.205). Genes: guaB (CGK74_06640, A0A235EZM0)
  IMP + NAD(+) + H2O = XMP + NADH + H(+) [RHEA:11708]

Pathway: XMP biosynthesis via de novo pathway (purine metabolism) in Thauera propionica.
